A KEGG organism pathway
Organism: Candidatus Nitrospira kreftii (Prokaryotes > Bacteria > Nitrospirota > Nitrospira)
Derived from the reference map by orthology, which does not show that the pathway is active here.

Reaction sequence 1 (genes listed for only part of it)
(1) D-Galactose <=> alpha-D-Galactose (R10619, EC 5.1.3.3). Catalysed by aldose 1-epimerase: Nkreftii_001787.
(2) alpha-D-Galactose => alpha-D-Galactose 1-phosphate. Reaction R01092. No gene is listed for this step.
(3) alpha-D-Galactose 1-phosphate + UDP-glucose <=> UDP-alpha-D-galactose + D-Glucose 1-phosphate. UDP-glucose + alpha-D-Galactose 1-phosphate <=> D-Glucose 1-phosphate + UDP-alpha-D-galactose (R00955, EC 2.7.7.12). Catalysed by UDPglucose--hexose-1-phosphate uridylyltransferase: Nkreftii_002969, Nkreftii_003020.
(4) UDP-alpha-D-galactose <=> UDP-glucose. UDP-glucose <=> UDP-alpha-D-galactose (R00291, EC 5.1.3.2). Catalysed by UDP-glucose 4-epimerase: Nkreftii_000459, Nkreftii_001225.

Further reactions
* D-Tagatose 6-phosphate <=> D-Tagatose 1,6-bisphosphate. D-Tagatose 6-phosphate + ATP <=> D-Tagatose 1,6-bisphosphate + ADP (R03236, EC 2.7.1.11). Catalysed by ATP-dependent phosphofructokinase / diphosphate-dependent phosphofructokinase: Nkreftii_000342.
* alpha-D-Glucose <=> alpha-D-Glucose 6-phosphate. ATP + alpha-D-Glucose <=> ADP + alpha-D-Glucose 6-phosphate (R01786, EC 2.7.1.2). Catalysed by glucokinase: Nkreftii_004006.
* D-Glucose 1-phosphate <=> UDP-glucose. UTP + D-Glucose 1-phosphate <=> Diphosphate + UDP-glucose (R00289, EC 2.7.7.9). Catalysed by UTP--glucose-1-phosphate uridylyltransferase: Nkreftii_001195.
* D-Glucose 1-phosphate <=> alpha-D-Glucose 6-phosphate (R00959, EC 5.4.2.2). Catalysed by phosphoglucomutase: Nkreftii_001538; phosphomannomutase / phosphoglucomutase: Nkreftii_001253.

Name of this pathway: Galactose metabolism - Candidatus Nitrospira kreftii
KEGG pathway nkf00052
Class: Metabolism > Carbohydrate metabolism
